RNA biosynthesis > transcriptional regulation > GRF-GIF transcription factor complex
Brassica oleracea, MapMan bin assignment (PLAZA 5.0)

Identifier: 15.5.50
Parent bin: RNA biosynthesis > transcriptional regulation
Child terms with annotated genes: RNA biosynthesis > transcriptional regulation > GRF-GIF transcription factor complex > component GRF (17); RNA biosynthesis > transcriptional regulation > GRF-GIF transcription factor complex > cofactor component GIF (5)

RNA biosynthesis > transcriptional regulation > GRF-GIF transcription factor complex > component GRF (17):
BolC1t00144H, BolC1t01865H, BolC1t05013H, BolC2t07943H, BolC3t14750H, BolC3t15616H, BolC3t16934H, BolC4t22817H, BolC4t25575H, BolC4t28021H, BolC4t28665H, BolC5t34045H, BolC6t37262H, BolC7t41347H, BolC7t45833H, BolC7t46678H, BolC8t50429H

RNA biosynthesis > transcriptional regulation > GRF-GIF transcription factor complex > cofactor component GIF (5):
BolC2t11839H, BolC5t28862H, BolC7t44559H, BolC8t52868H, BolC9t53461H
